Pyruvate metabolism - Gallaecimonas pentaromativorans 10A
KEGG pathway gpm00620
Organism: Gallaecimonas pentaromativorans 10A
The steps and any description are KEGG's general ones. This genome's genes are matched to them by orthology.
Only part of this genome's gene assignments is listed here.
Class: Metabolism > Carbohydrate metabolism

Reactions:
  Enzyme N6-(dihydrolipoyl)lysine <=> Enzyme N6-(lipoyl)lysine. Enzyme N6-(dihydrolipoyl)lysine + NAD+ <=> Enzyme N6-(lipoyl)lysine + NADH + H+ (R07618, EC 1.8.1.4). Catalysed by dihydrolipoyl dehydrogenase: lpdA (AAHF08_17335).
  Phosphoenolpyruvate => Pyruvate. ATP + Pyruvate <=> ADP + Phosphoenolpyruvate (R00200, EC 2.7.1.40). Catalysed by pyruvate kinase: pyk (AAHF08_09145).
  Acetate <=> Acetyl adenylate. ATP + Acetate <=> Diphosphate + Acetyl adenylate (R00316, EC 6.2.1.1). Catalysed by acetyl-CoA synthetase: acs (AAHF08_09860).
  Acetyl adenylate <=> Acetyl-CoA. Acetyl adenylate + CoA <=> AMP + Acetyl-CoA (R00236, EC 6.2.1.1). Catalysed by acetyl-CoA synthetase: acs.
  Acetyl-CoA => Malonyl-CoA. ATP + Acetyl-CoA + HCO3- <=> ADP + Orthophosphate + Malonyl-CoA (R00742, EC 6.4.1.2). Catalysed by acetyl-CoA carboxylase, biotin carboxylase subunit: accC (AAHF08_18385).
  Phosphoenolpyruvate => Pyruvate. Nucleoside triphosphate + Pyruvate <=> NDP + Phosphoenolpyruvate (R02320, EC 2.7.1.40). Catalysed by pyruvate kinase: pyk.
